# Protein modification > cysteine disulfide formation > endoplasmic reticulum

Organism: Davidia involucrata
Source: MapMan bin assignment (PLAZA 5.0)

Protein modification > cysteine disulfide formation > endoplasmic reticulum > thiol-disulfide oxidoreductase (ERO) (4):
- Dinv26639
- Dinv21534
- Dinv26641
- Dinv21345

Protein modification > cysteine disulfide formation > endoplasmic reticulum > protein disulfide isomerase (PDI-M) (1):
- Dinv08710

Protein modification > cysteine disulfide formation > endoplasmic reticulum > protein disulfide isomerase (PDI-B) (2):
Dinv15070, Dinv41717

Protein modification > cysteine disulfide formation > endoplasmic reticulum > protein disulfide isomerase (PDI-L) (5):
Dinv07205, Dinv11776, Dinv27296, Dinv30490, Dinv32746

Protein modification > cysteine disulfide formation > endoplasmic reticulum > protein disulfide isomerase (PDI-A) (4):
Dinv31164, Dinv32784, Dinv24424, Dinv30871

Protein modification > cysteine disulfide formation > endoplasmic reticulum > protein disulfide isomerase (PDI-S) (2):
Dinv24424, Dinv30871

Identifier: 18.12.1
Parent bin: Protein modification > cysteine disulfide formation
Child terms with annotated genes: Protein modification > cysteine disulfide formation > endoplasmic reticulum > thiol-disulfide oxidoreductase (ERO) (4); Protein modification > cysteine disulfide formation > endoplasmic reticulum > protein disulfide isomerase (PDI-M) (1); Protein modification > cysteine disulfide formation > endoplasmic reticulum > protein disulfide isomerase (PDI-B) (2); Protein modification > cysteine disulfide formation > endoplasmic reticulum > protein disulfide isomerase (PDI-L) (5); Protein modification > cysteine disulfide formation > endoplasmic reticulum > protein disulfide isomerase (PDI-A) (4); Protein modification > cysteine disulfide formation > endoplasmic reticulum > protein disulfide isomerase (PDI-S) (2)
